RNA polymerase - Nitrosococcus wardiae
KEGG pathway nwr03020
Organism: Nitrosococcus wardiae (Prokaryotes > Bacteria > other Gammaproteobacteria > Nitrosococcus)
Projected from a reference pathway through KEGG orthologs, so not all of it need apply to this organism.
Class: Genetic Information Processing > Transcription

[Genes]
rpoB (E3U44_09130): DNA-directed RNA polymerase subunit beta [K03043; EC 2.7.7.6]
rpoC (E3U44_09135): DNA-directed RNA polymerase subunit beta' [K03046; EC 2.7.7.6]
rpoA (E3U44_09290): DNA-directed RNA polymerase subunit alpha [K03040; EC 2.7.7.6]
rpoZ (E3U44_00525): DNA-directed RNA polymerase subunit omega [K03060; EC 2.7.7.6]
